IMP biosynthesis via de novo pathway in Croceitalea dokdonensis DOKDO 023

Class: Purine metabolism. Proteins placed by automatic annotation (unreviewed entries).

Sub-pathway: IMP from 5-formamido-1-(5-phospho-D-ribosyl)imidazole-4-carboxamide
Step 1 of 1: IMP cyclohydrolase (EC 3.5.4.10); phosphoribosylaminoimidazolecarboxamide formyltransferase (EC 2.1.2.3). Genes: purH (I595_1069, A0A0P7B2T4)
  IMP + H2O = 5-formamido-1-(5-phospho-D-ribosyl)imidazole-4-carboxamide [RHEA:18445]
  (6R)-10-formyltetrahydrofolate + 5-amino-1-(5-phospho-beta-D-ribosyl)imidazole-4-carboxamide = 5-formamido-1-(5-phospho-D-ribosyl)imidazole-4-carboxamide + (6S)-5,6,7,8-tetrahydrofolate [RHEA:22192]

Sub-pathway: N(1)-(5-phospho-D-ribosyl)glycinamide from 5-phospho-alpha-D-ribose 1-diphosphate
Step 2 of 2: phosphoribosylamine--glycine ligase (EC 6.3.4.13). Genes: purD (I595_2940, A0A0P7AZF1)
  5-phospho-beta-D-ribosylamine + glycine + ATP = N(1)-(5-phospho-beta-D-ribosyl)glycinamide + ADP + phosphate + H(+) [RHEA:17453]

Sub-pathway: N(2)-formyl-N(1)-(5-phospho-D-ribosyl)glycinamide from N(1)-(5-phospho-D-ribosyl)glycinamide (10-formyl THF route)
Step 1 of 1: phosphoribosylglycinamide formyltransferase 1 (EC 2.1.2.2). Genes: purN (I595_1489, A0A0P7AXY1)
  N(1)-(5-phospho-beta-D-ribosyl)glycinamide + (6R)-10-formyltetrahydrofolate = N(2)-formyl-N(1)-(5-phospho-beta-D-ribosyl)glycinamide + (6S)-5,6,7,8-tetrahydrofolate + H(+) [RHEA:15053]

Sub-pathway: 5-amino-1-(5-phospho-D-ribosyl)imidazole from N(2)-formyl-N(1)-(5-phospho-D-ribosyl)glycinamide
Step 1 of 2: phosphoribosylformylglycinamidine synthase (EC 6.3.5.3). Genes: purL (I595_72, A0A0P7A8F4)
  N(2)-formyl-N(1)-(5-phospho-beta-D-ribosyl)glycinamide + L-glutamine + ATP + H2O = 2-formamido-N(1)-(5-O-phospho-beta-D-ribosyl)acetamidine + L-glutamate + ADP + phosphate + H(+) [RHEA:17129]
Step 2 of 2: phosphoribosylformylglycinamidine cyclo-ligase (EC 6.3.3.1). Genes: I595_3177 (A0A0P7ARY8)
  2-formamido-N(1)-(5-O-phospho-beta-D-ribosyl)acetamidine + ATP = 5-amino-1-(5-phospho-beta-D-ribosyl)imidazole + ADP + phosphate + H(+) [RHEA:23032]

Sub-pathway: 5-amino-1-(5-phospho-D-ribosyl)imidazole-4-carboxylate from 5-amino-1-(5-phospho-D-ribosyl)imidazole (N5-CAIR route)
Step 1 of 2: 5-(carboxyamino)imidazole ribonucleotide synthase (EC 6.3.4.18). Genes: purK (I595_930, A0A0P7A6X3)
  5-amino-1-(5-phospho-beta-D-ribosyl)imidazole + hydrogencarbonate + ATP = 5-carboxyamino-1-(5-phospho-D-ribosyl)imidazole + ADP + phosphate + 2 H(+) [RHEA:19317]
Step 2 of 2: 5-(carboxyamino)imidazole ribonucleotide mutase (EC 5.4.99.18). Genes: purE (I595_932, A0A0P7B0Q9)
  5-carboxyamino-1-(5-phospho-D-ribosyl)imidazole + H(+) = 5-amino-1-(5-phospho-D-ribosyl)imidazole-4-carboxylate [RHEA:13193]

Sub-pathway: 5-amino-1-(5-phospho-D-ribosyl)imidazole-4-carboxamide from 5-amino-1-(5-phospho-D-ribosyl)imidazole-4-carboxylate
Step 1 of 2: phosphoribosylaminoimidazolesuccinocarboxamide synthase (EC 6.3.2.6). Genes: purC (I595_753, A0A0P7AYB1)
  5-amino-1-(5-phospho-D-ribosyl)imidazole-4-carboxylate + L-aspartate + ATP = (2S)-2-[5-amino-1-(5-phospho-beta-D-ribosyl)imidazole-4-carboxamido]succinate + ADP + phosphate + 2 H(+) [RHEA:22628]
Step 2 of 2: adenylosuccinate lyase (EC 4.3.2.2). Genes: I595_649 (A0A0P7ANX8)
  N(6)-(1,2-dicarboxyethyl)-AMP = fumarate + AMP [RHEA:16853]
  (2S)-2-[5-amino-1-(5-phospho-beta-D-ribosyl)imidazole-4-carboxamido]succinate = 5-amino-1-(5-phospho-beta-D-ribosyl)imidazole-4-carboxamide + fumarate [RHEA:23920]

Sub-pathway: formate from 10-formyl-5,6,7,8-tetrahydrofolate
Step 1 of 1: formyltetrahydrofolate deformylase (EC 3.5.1.10). Genes: purU (I595_3223, A0A0P7AEX7)
  (6R)-10-formyltetrahydrofolate + H2O = (6S)-5,6,7,8-tetrahydrofolate + formate + H(+) [RHEA:19833]
